Pathway: Fructose and mannose metabolism - Anaerostipes rhamnosivorans
KEGG pathway arf00051
Organism: Anaerostipes rhamnosivorans (Prokaryotes > Bacteria > Clostridia > Anaerostipes)
Genes are placed on KEGG's reference pathway by orthology. The organism may not use every step.
Class: Metabolism > Carbohydrate metabolism

Reactions:
* D-Fructose 6-phosphate <=> D-Mannose 6-phosphate. D-Mannose 6-phosphate <=> D-Fructose 6-phosphate (R00772, EC 5.3.1.8). Catalysed by mannose-6-phosphate isomerase: AR1Y2_1253.
* D-Fructose => D-Fructose 6-phosphate. ATP + D-Fructose <=> ADP + D-Fructose 6-phosphate (R00760, EC 2.7.1.4). Catalysed by fructokinase: AR1Y2_1025.
* D-Fructose 6-phosphate => D-Fructose 1,6-bisphosphate. ATP + D-Fructose 6-phosphate <=> ADP + D-Fructose 1,6-bisphosphate (R00756, EC 2.7.1.11). Catalysed by 6-phosphofructokinase 1: AR1Y2_2927; ATP-dependent phosphofructokinase / diphosphate-dependent phosphofructokinase: AR1Y2_1246.
* D-Fructose 1,6-bisphosphate => D-Fructose 6-phosphate. D-Fructose 1,6-bisphosphate + H2O <=> D-Fructose 6-phosphate + Orthophosphate (R00762, EC 3.1.3.11). Catalysed by fructose-1,6-bisphosphatase III: AR1Y2_2747.
* D-Fructose 6-phosphate <=> D-Fructose 1,6-bisphosphate. Diphosphate + D-Fructose 6-phosphate <=> Orthophosphate + D-Fructose 1,6-bisphosphate (R00764, EC 2.7.1.90). Catalysed by ATP-dependent phosphofructokinase / diphosphate-dependent phosphofructokinase: AR1Y2_1246.
* D-Fructose 1,6-bisphosphate <=> D-Glyceraldehyde 3-phosphate. D-Fructose 1,6-bisphosphate <=> Glycerone phosphate + D-Glyceraldehyde 3-phosphate (R01068, EC 4.1.2.13). Catalysed by fructose-bisphosphate aldolase, class II: AR1Y2_0119, AR1Y2_0224, AR1Y2_0370, AR1Y2_0487, AR1Y2_0560, AR1Y2_0592, AR1Y2_0757, AR1Y2_0758, AR1Y2_0961, AR1Y2_1054, AR1Y2_1307, AR1Y2_1749, AR1Y2_2502, AR1Y2_2855, AR1Y2_3016, AR1Y2_3035, AR1Y2_3109.
* D-Glyceraldehyde 3-phosphate <=> Glycerone phosphate (R01015, EC 5.3.1.1). Catalysed by triosephosphate isomerase (TIM): AR1Y2_1336, AR1Y2_3014, AR1Y2_3359.
* D-Fructose 1-phosphate <=> Glycerone phosphate + D-Glyceraldehyde (R02568, EC 4.1.2.13). Catalysed by fructose-bisphosphate aldolase, class II: AR1Y2_0119, AR1Y2_0224, AR1Y2_0370, AR1Y2_0487, AR1Y2_0560, AR1Y2_0592, AR1Y2_0757, AR1Y2_0758, AR1Y2_0961, AR1Y2_1054, AR1Y2_1307, AR1Y2_1749, AR1Y2_2502, AR1Y2_2855, AR1Y2_3016, AR1Y2_3035, AR1Y2_3109.
* D-Fructose 1-phosphate => D-Fructose 1,6-bisphosphate. ATP + D-Fructose 1-phosphate <=> ADP + D-Fructose 1,6-bisphosphate (R13203, EC 2.7.1.56). Catalysed by 1-phosphofructokinase: AR1Y2_3532.
* D-Fructose => D-Fructose 1-phosphate. Protein N(pi)-phospho-L-histidine + D-Fructose <=> Protein histidine + D-Fructose 1-phosphate (R03232, EC 2.7.1.202). Catalysed by fructose PTS system EIIA component: AR1Y2_0754, AR1Y2_2996, AR1Y2_3034, AR1Y2_3108; fructose PTS system EIIB component: AR1Y2_0755, AR1Y2_3033, AR1Y2_3107; fructose PTS system EIIBC or EIIC component: AR1Y2_0520, AR1Y2_0756, AR1Y2_0949, AR1Y2_3032, AR1Y2_3106, AR1Y2_3531.
* D-Mannose => D-Mannose 6-phosphate. Protein N(pi)-phospho-L-histidine + D-Mannose <=> Protein histidine + D-Mannose 6-phosphate (R02630, EC 2.7.1.191). Catalysed by mannose PTS system EIIA component: AR1Y2_0099, AR1Y2_0198, AR1Y2_0227, AR1Y2_0496, AR1Y2_0554, AR1Y2_0583, AR1Y2_1261, AR1Y2_1305, AR1Y2_1426, AR1Y2_1743, AR1Y2_3009, AR1Y2_3268, AR1Y2_3373, AR1Y2_3429; mannose PTS system EIIAB component: AR1Y2_1249, AR1Y2_3008; mannose PTS system EIIC component: AR1Y2_0101, AR1Y2_1250, AR1Y2_1259, AR1Y2_1310, AR1Y2_1319, AR1Y2_1745, AR1Y2_3007; mannose PTS system EIID component: AR1Y2_1251, AR1Y2_1258, AR1Y2_1311, AR1Y2_1318, AR1Y2_1430, AR1Y2_1746, AR1Y2_2499, AR1Y2_3006.
* L-Rhamnose <=> L-Rhamnulose (R02437, EC 5.3.1.14). Catalysed by L-rhamnose isomerase: AR1Y2_2131.
* L-Rhamnulose => L-Rhamnulose 1-phosphate. ATP + L-Rhamnulose <=> ADP + L-Rhamnulose 1-phosphate (R03014, EC 2.7.1.5). Catalysed by rhamnulokinase: AR1Y2_2132.
* L-Rhamnulose 1-phosphate => (S)-Lactaldehyde + Glycerone phosphate. L-Rhamnulose 1-phosphate <=> Glycerone phosphate + (S)-Lactaldehyde (R02263, EC 4.1.2.19). Catalysed by rhamnulose-1-phosphate aldolase: AR1Y2_0261, AR1Y2_2130.
* D-Sorbitol <=> D-Fructose. D-Sorbitol + NAD+ <=> D-Fructose + NADH + H+ (R00875, EC 1.1.1.14). Catalysed by L-iditol 2-dehydrogenase: AR1Y2_0024, AR1Y2_0026, AR1Y2_0054, AR1Y2_0103, AR1Y2_0217, AR1Y2_0225, AR1Y2_0254, AR1Y2_0497, AR1Y2_0501, AR1Y2_0562, AR1Y2_1135, AR1Y2_1139, AR1Y2_1190, AR1Y2_1809, AR1Y2_2070, AR1Y2_2518, AR1Y2_2605, AR1Y2_2850, AR1Y2_2861, AR1Y2_3278.
* D-Sorbitol => Sorbitol 6-phosphate. Protein N(pi)-phospho-L-histidine + D-Sorbitol <=> Protein histidine + Sorbitol 6-phosphate (R05820, EC 2.7.1.198). Catalysed by glucitol/sorbitol PTS system EIIA component: AR1Y2_0511, AR1Y2_0663, AR1Y2_1062, AR1Y2_2247, AR1Y2_2484, AR1Y2_2530, AR1Y2_2565, AR1Y2_3363; glucitol/sorbitol PTS system EIIB component: AR1Y2_0115, AR1Y2_0509, AR1Y2_0510, AR1Y2_0661, AR1Y2_0662, AR1Y2_2248, AR1Y2_2533, AR1Y2_3364; glucitol/sorbitol PTS system EIIC component: AR1Y2_0116, AR1Y2_0508, AR1Y2_0660, AR1Y2_2249, AR1Y2_2534, AR1Y2_3365.
* Sorbitol 6-phosphate <=> Sorbose 1-phosphate. Sorbitol 6-phosphate + NADP+ <=> Sorbose 1-phosphate + NADPH + H+ (R03234, EC 1.1.1.-). Catalysed by L-sorbose 1-phosphate reductase: AR1Y2_3247.
* Sorbitol 6-phosphate <=> D-Fructose 6-phosphate. Sorbitol 6-phosphate + NAD+ <=> D-Fructose 6-phosphate + NADH + H+ (R07133, EC 1.1.1.140). Catalysed by sorbitol-6-phosphate 2-dehydrogenase: AR1Y2_0889, AR1Y2_2252, AR1Y2_2432.
* L-Fuculose 1-phosphate => (S)-Lactaldehyde + Glycerone phosphate. L-Fuculose 1-phosphate <=> Glycerone phosphate + (S)-Lactaldehyde (R02262, EC 4.1.2.17). Catalysed by L-fuculose-phosphate aldolase: AR1Y2_0216, AR1Y2_1136, AR1Y2_2064, AR1Y2_2860, AR1Y2_3279.
* D-Allose 6-phosphate <=> D-Allulose 6-phosphate (R09030, EC 5.3.1.6). Catalysed by ribose 5-phosphate isomerase B: AR1Y2_0323, AR1Y2_2532, AR1Y2_3103.
* L-Sorbose => Sorbose 1-phosphate. Protein N(pi)-phospho-L-histidine + L-Sorbose <=> Protein histidine + Sorbose 1-phosphate (R04076, EC 2.7.1.206). Catalysed by sorbose PTS system EIIC component: AR1Y2_2436; sorbose PTS system EIID component: AR1Y2_2435.
* D-Mannitol 1-phosphate <=> D-Fructose 6-phosphate. D-Mannitol 1-phosphate + NAD+ <=> D-Fructose 6-phosphate + NADH + H+ (R00758, EC 1.1.1.17). Catalysed by mannitol-1-phosphate 5-dehydrogenase: AR1Y2_0017, AR1Y2_0598, AR1Y2_0892, AR1Y2_1705, AR1Y2_3084, AR1Y2_3087.
* Mannitol => D-Mannitol 1-phosphate. Protein N(pi)-phospho-L-histidine + Mannitol <=> Protein histidine + D-Mannitol 1-phosphate (R02704, EC 2.7.1.197). Catalysed by mannitol PTS system EIIA component: AR1Y2_0015, AR1Y2_0019, AR1Y2_0963, AR1Y2_1502, AR1Y2_3088; mannitol PTS system EIICBA or EIICB component: AR1Y2_0018, AR1Y2_0890, AR1Y2_0959, AR1Y2_2784, AR1Y2_3090, AR1Y2_3094.
